Flp/Tad pili in Aegicerativicinus sediminis SM2-F

Genome GCF_015476115.1 (Bacteroidota); 1 of 12 orthologous groups present.

- TadD, Flp/Tad pilus assembly pilotin TadD, contains TPR repeats (COG5010): ISU00_RS05410 (WP_228853028.1, 1105 aa)
Not found in this genome: CpaA (COG4960), CpaB (COG3745), CpaC (COG4964), CpaE (COG4963), CpaF (COG4962), Flp (COG3847), RcpB (COG6008), TadB (COG4965), TadC (COG2064), TadE (COG4961), TadF (COG6007)
